Target: Snx11
Organism: Mus musculus (translated from human by orthology)
Evidence: text mining, prediction, high-throughput screens or automatic expansion of pathway diagrams; not curated as such by hand
Identifier: Q91WL6
Protein name: Sorting nexin-11

Text-mined or predicted regulation:
- Transcription factors without a cited paper, each regulates transcription of Snx11: Ctcf, Egr1, Ets1, Fos, Foxp1, Spi1 [PAZAR, DoRothEA confidence D]; Nfya, Nfyb, Relb, Znf207 [ReMap, DoRothEA confidence D]